L-histidine biosynthesis in Longispora fulva

Class: Amino-acid biosynthesis. Proteins placed by automatic annotation (unreviewed entries).

Sub-pathway: L-histidine from 5-phospho-alpha-D-ribose 1-diphosphate
Step 1 of 9: ATP phosphoribosyltransferase (EC 2.4.2.17). Genes: hisG (IW245_008057, A0A8J7GR55)
  1-(5-phospho-beta-D-ribosyl)-ATP + diphosphate = 5-phospho-alpha-D-ribose 1-diphosphate + ATP [RHEA:18473]
Step 2 of 9: phosphoribosyl-ATP diphosphatase (EC 3.6.1.31). Genes: hisE (IW245_008056, A0A8J7GR20)
  1-(5-phospho-beta-D-ribosyl)-ATP + H2O = 1-(5-phospho-beta-D-ribosyl)-5'-AMP + diphosphate + H(+) [RHEA:22828]
Step 3 of 9: phosphoribosyl-AMP cyclohydrolase (EC 3.5.4.19); phosphoribosyl-ATP diphosphatase (EC 3.6.1.31). Genes: hisI (IW245_007423, A0A8J7KN47)
  1-(5-phospho-beta-D-ribosyl)-5'-AMP + H2O = 1-(5-phospho-beta-D-ribosyl)-5-[(5-phospho-beta-D-ribosylamino)methylideneamino]imidazole-4-carboxamide [RHEA:20049]
  1-(5-phospho-beta-D-ribosyl)-ATP + H2O = 1-(5-phospho-beta-D-ribosyl)-5'-AMP + diphosphate + H(+) [RHEA:22828]
Step 4 of 9: 1-(5-phosphoribosyl)-5-[(5-phosphoribosylamino)methylideneamino]imidazole-4-carboxamide isomerase (EC 5.3.1.16). Genes: hisA (IW245_007411, A0A8J7GPU7)
  1-(5-phospho-beta-D-ribosyl)-5-[(5-phospho-beta-D-ribosylamino)methylideneamino]imidazole-4-carboxamide = 5-[(5-phospho-1-deoxy-D-ribulos-1-ylimino)methylamino]-1-(5-phospho-beta-D-ribosyl)imidazole-4-carboxamide [RHEA:15469]
Step 5 of 9: imidazole glycerol-phosphate synthase (EC 4.3.2.10). Genes: hisF (IW245_007415, A0A8J7GMS0)
  5-[(5-phospho-1-deoxy-D-ribulos-1-ylimino)methylamino]-1-(5-phospho-beta-D-ribosyl)imidazole-4-carboxamide + L-glutamine = D-erythro-1-(imidazol-4-yl)glycerol 3-phosphate + 5-amino-1-(5-phospho-beta-D-ribosyl)imidazole-4-carboxamide + L-glutamate + H(+) [RHEA:24793]
Step 5 of 9: imidazole glycerol-phosphate synthase (EC 4.3.2.10); glutaminase (EC 3.5.1.2). Genes: hisH (IW245_007409, A0A8J7GXP2)
  5-[(5-phospho-1-deoxy-D-ribulos-1-ylimino)methylamino]-1-(5-phospho-beta-D-ribosyl)imidazole-4-carboxamide + L-glutamine = D-erythro-1-(imidazol-4-yl)glycerol 3-phosphate + 5-amino-1-(5-phospho-beta-D-ribosyl)imidazole-4-carboxamide + L-glutamate + H(+) [RHEA:24793]
  L-glutamine + H2O = L-glutamate + NH4(+) [RHEA:15889]
Step 6 of 9: imidazoleglycerol-phosphate dehydratase (EC 4.2.1.19). Genes: hisB (IW245_007407, A0A8J7GID5)
  D-erythro-1-(imidazol-4-yl)glycerol 3-phosphate = 3-(imidazol-4-yl)-2-oxopropyl phosphate + H2O [RHEA:11040]
Step 7 of 9: histidinol-phosphate transaminase (EC 2.6.1.9). Genes: hisC (IW245_007406, A0A8J7KZK3)
  L-histidinol phosphate + 2-oxoglutarate = 3-(imidazol-4-yl)-2-oxopropyl phosphate + L-glutamate [RHEA:23744]
Step 8 of 9: histidinol-phosphatase (EC 3.1.3.15). Genes: IW245_004917 (A0A8J7GDS0)
  L-histidinol phosphate + H2O = L-histidinol + phosphate [RHEA:14465]
Step 9 of 9: histidinol dehydrogenase (EC 1.1.1.23). Genes: hisD (IW245_007405, A0A8J7GZD8)
  L-histidinol + 2 NAD(+) + H2O = L-histidine + 2 NADH + 3 H(+) [RHEA:20641]
